Organism: Malurus elegans. Proteins placed by automatic annotation (unreviewed entries).

Other members. Genes: Cyp17a1 (MALELE_R07448, A0A7K6GLA4)

Pathway: steroid biosynthesis (lipid metabolism) in Malurus elegans.
